Lipopolysaccharide biosynthesis in Rugamonas aquatica

Class: Bacterial outer membrane biogenesis. Proteins placed by automatic annotation (unreviewed entries).

Member: 3-deoxy-8-phosphooctulonate synthase (EC 2.5.1.55). Genes: kdsA (GEV02_25700, A0A6A7N8X4)
  D-arabinose 5-phosphate + phosphoenolpyruvate + H2O = 3-deoxy-alpha-D-manno-2-octulosonate-8-phosphate + phosphate [RHEA:14053]
